EMBL GEMs Pelagirhabdus alkalitolerans S5: Glutamate metabolism
Organism: Pelagirhabdus alkalitolerans S5
4 reactions and 5 genes.
The model file names no subsystems; reactions are grouped by the subsystem or pathway that their identifiers have in BiGG, VMH, KEGG or MetaCyc, so a group may be only a fragment of its pathway.

1. Glutamine synthetase (GLNS), EC 6.3.1.2
   ATP + L-Glutamate + Ammonium => ADP + L-Glutamine + H+ + Phosphate  (cytosol)
   Genes: WP_090793181.1

2. Glutaminase (GLUN), EC 6.3.5.5
   L-Glutamine + H2O => L-Glutamate + Ammonium  (cytosol)
   Genes: WP_090793228.1

3. Glutamate dehydrogenase (NADP) (GLUDy), EC 1.4.1.4
   L-Glutamate + H2O + NADP+ <=> 2-Oxoglutarate + H+ + NADPH + Ammonium  (cytosol)
   Genes: WP_090792057.1

4. Glutamate synthase (NADPH) (GLUSy), EC 1.4.1.13
   2-Oxoglutarate + L-Glutamine + H+ + NADPH => 2 L-Glutamate + NADP+  (cytosol)
   Genes: WP_090793333.1 and WP_090793336.1